A KEGG organism pathway
Organism: Qiania dongpingensis (Prokaryotes > Bacteria > Clostridia > Qiania)
Projected from a reference pathway through KEGG orthologs, so not all of it need apply to this organism.

Interactions and regulation (reference wiring, genes placed by orthology):
- Key: -> activation, -| inhibition, => induced expression, =| repressed expression, --- binding, -+- dissociation, ..> indirect effect, -/- lost interaction, ... state change.
- Orthophosphate is linked to H9Q78_02495 [phoR] (relation type not given)
- H9Q78_02495 [phoR] -> H9Q78_02500 [phoB1] (phosphorylation)
- H9Q78_02500 [phoB1] => H9Q78_10165 [ALP]
- Potassium cation -> H9Q78_08200 [kdpD]
- H9Q78_08200 [kdpD] -> H9Q78_08195 [kdpE]/H9Q78_09460 [kdpE] (phosphorylation)
- H9Q78_08195 [kdpE]/H9Q78_09460 [kdpE] => kdpA; kdpB; kdpC
- Bacitracin is linked to the complex of H9Q78_03315 [braE] + H9Q78_03320 [braD] (relation type not given)
- H9Q78_03835 [vanSC] -> vanR (phosphorylation)
- vanR => vanT; vanG; H9Q78_03825 [vanXY]
- H9Q78_04715 [nisK] -> H9Q78_04720 [nisR] (phosphorylation)
- H9Q78_04720 [nisR] => H9Q78_04715 [nisK]; H9Q78_04720 [nisR]
- H9Q78_09235 [yesM] -> H9Q78_06010 [yesN]/H9Q78_09230 [yesN]/H9Q78_14375 [yesN] (phosphorylation)
- H9Q78_03315 [braE] -> H9Q78_03325 [braS]
- H9Q78_03325 [braS] -> H9Q78_03330 [braR] (phosphorylation)
- H9Q78_03330 [braR] => H9Q78_03320 [braD]; H9Q78_03315 [braE]

Genes:
- H9Q78_02495: GHKL domain-containing protein [K07636; EC 2.7.13.3]
- H9Q78_02500: response regulator transcription factor [K07658]
- H9Q78_10165: alkaline phosphatase [K01077; EC 3.1.3.1]
- H9Q78_02505: phosphate ABC transporter substrate-binding protein [K02040]
- H9Q78_06975: trypsin-like peptidase domain-containing protein [K04771; EC 3.4.21.107]
- H9Q78_09485: serine protease [K04771; EC 3.4.21.107]
- H9Q78_08200: sensor histidine kinase KdpD [K07646; EC 2.7.13.3]
- H9Q78_08195: response regulator transcription factor [K07667]
- H9Q78_09460: response regulator transcription factor [K07667]
- kdpA (H9Q78_08220): potassium-transporting ATPase subunit KdpA [K01546]
- kdpB (H9Q78_08215): potassium-transporting ATPase subunit KdpB [K01547; EC 7.2.2.6]
- kdpC (H9Q78_08210): K(+)-transporting ATPase subunit C [K01548]
- dnaA (H9Q78_08315): chromosomal replication initiator protein DnaA [K02313]
- H9Q78_03315: ABC transporter permease [K19084]
- H9Q78_03320: ABC transporter ATP-binding protein [K19083]
- H9Q78_03325: sensor histidine kinase [K19081; EC 2.7.13.3]
- H9Q78_03330: response regulator transcription factor [K19082]
- H9Q78_03835: HAMP domain-containing histidine kinase [K18350; EC 2.7.13.3]
- vanR (H9Q78_03840): VanR-ABDEGLN family response regulator transcription factor [K18349]
- vanG (H9Q78_03830): D-alanine--D-serine ligase VanG [K18856; EC 6.3.2.35]
- H9Q78_03825: M15 family metallopeptidase [K18866; EC 3.4.13.22, 3.4.17.14]
- vanT (H9Q78_03820): serine racemase VanT catalytic subunit [K18348; EC 5.1.1.18, 5.1.1.1]
- H9Q78_04715: HAMP domain-containing histidine kinase [K20487; EC 2.7.13.3]
- H9Q78_04720: response regulator transcription factor [K20488]
- spo0A (H9Q78_01910): sporulation transcription factor Spo0A [K07699]
- H9Q78_09200: NAD-dependent malic enzyme [K00027; EC 1.1.1.38]
- H9Q78_02775: CidA/LrgA family protein [K05338]
- H9Q78_08745: hypothetical protein [K02651]
- H9Q78_08730: CpaF family protein [K02283; EC 7.4.2.8]
- H9Q78_08735: type II secretion system F family protein [K12510]
- H9Q78_08740: type II secretion system F family protein [K12511]
- H9Q78_06375: glutamine synthetase III [K01915; EC 6.3.1.2]
- H9Q78_06910: glutamine synthetase [K01915; EC 6.3.1.2]
- glnA (H9Q78_07805): type I glutamate--ammonia ligase [K01915; EC 6.3.1.2]
- H9Q78_02965: prepilin-type N-terminal cleavage/methylation domain-containing protein [K02650]
- dctP (H9Q78_10405): TRAP transporter substrate-binding protein DctP [K11688]
- H9Q78_09970: TRAP transporter small permease [K11689]
- H9Q78_09975: TRAP transporter large permease [K11690]
- H9Q78_10415: TRAP transporter large permease [K11690]
- H9Q78_09235: sensor histidine kinase [K07718; EC 2.7.13.3]
- H9Q78_06010: response regulator [K07720]
- H9Q78_09230: response regulator [K07720]
- H9Q78_14375: response regulator [K07720]
- H9Q78_05005: low molecular weight phosphotyrosine protein phosphatase [K25307; EC 3.1.3.48]

The pathway described above: Two-component system - Qiania dongpingensis
KEGG pathway qdo02020
Class: Environmental Information Processing > Signal transduction

Modules complete in this genome:
- Vancomycin resistance, D-Ala-D-Ser type (M00652)
